UDP-N-acetyl-alpha-D-glucosamine biosynthesis in Aquitalea palustris

Class: Nucleotide-sugar biosynthesis. Proteins placed by automatic annotation (unreviewed entries).

Sub-pathway: UDP-N-acetyl-alpha-D-glucosamine from N-acetyl-alpha-D-glucosamine 1-phosphate
Step 1 of 1: UDP-N-acetylglucosamine diphosphorylase (EC 2.7.7.23); glucosamine-1-phosphate N-acetyltransferase (EC 2.3.1.157). Genes: glmU (EAY64_04405, A0A454JLX0)
  N-acetyl-alpha-D-glucosamine 1-phosphate + UTP + H(+) = UDP-N-acetyl-alpha-D-glucosamine + diphosphate [RHEA:13509]
  alpha-D-glucosamine 1-phosphate + acetyl-CoA = N-acetyl-alpha-D-glucosamine 1-phosphate + CoA + H(+) [RHEA:13725]
